Phosphonate and phosphinate metabolism - Anolis carolinensis (green anole)
KEGG pathway acs00440
Organism: Anolis carolinensis (green anole) (Eukaryotes > Animals > Reptiles > Squamata)
Projected from a reference pathway through KEGG orthologs, so not all of it need apply to this organism.
Class: Metabolism > Metabolism of other amino acids

Natural products containing carbon-phosphorous bonds, so-called C-P compounds, are derivatives of phosphonate and phosphinate with substitution of alkyl group for hydrogen of phosphorus-hydrogen bonds. C-P compounds have been found in many organisms, but only protists and bacteria, mostly Actinobacteria, have biosynthetic capacity. A common reaction in the biosynthetic pathway is C-P bond forming reaction from phosphoenolpyruvate (PEP) to phosphonopyruvate (PnPy) catalyzed by PEP phosphomutase. 2-Aminoethylphosphonate (AEP) is the most abundant C-P compound in the natural world. AEP derivatives include phosphonoprotein, phosphonoglycan, and phosphonolipid. Other known C-P compounds are bioactive substances used in medicine (antibiotics) and agriculture (herbicide) such as fosfomycin, FR-33289, rhizocticin, and bialaphos.

## Reactions
  2-Aminoethylphosphonate => CMP-2-aminoethylphosphonate. CTP + 2-Aminoethylphosphonate <=> Diphosphate + CMP-2-aminoethylphosphonate (R04247, EC 2.7.7.14). Catalysed by ethanolamine-phosphate cytidylyltransferase: pcyt2 (100552512).
  CMP-2-aminoethylphosphonate => Diacylglyceryl-2-aminoethylphosphonate. CMP-2-aminoethylphosphonate + 1,2-Diacyl-sn-glycerol <=> CMP + Diacylglyceryl-2-aminoethylphosphonate (R04920, EC 2.7.8.1). Catalysed by ethanolaminephosphotransferase: 100560665, selenoi (100566140), 103281290; choline/ethanolamine phosphotransferase: cept1 (100567654).
  N-Trimethyl-2-aminoethylphosphonate => CMP-N-trimethyl-2-aminoethylphosphonate. CTP + N-Trimethyl-2-aminoethylphosphonate <=> Diphosphate + CMP-N-trimethyl-2-aminoethylphosphonate (R02590, EC 2.7.7.15). Catalysed by choline-phosphate cytidylyltransferase: 100553483, pcyt1a (100560552), pcyt1b (100562743).
  CMP-N-trimethyl-2-aminoethylphosphonate => Diacylglyceryl-N-trimethyl-2-aminoethylphosphonate. CMP-N-trimethyl-2-aminoethylphosphonate + 1,2-Diacyl-sn-glycerol <=> CMP + Diacylglyceryl-N-trimethyl-2-aminoethylphosphonate (R04922, EC 2.7.8.2). Catalysed by diacylglycerol cholinephosphotransferase: chpt1 (100561765); choline/ethanolamine phosphotransferase: cept1.
